Regulon: LOC_Os06g49840 targets
Species: Oryza sativa Japonica Group
Database: PlantRegMap

Genes with the motif in their promoter (1654):
ChrSy.fgenesh.gene.29, ChrSy.fgenesh.gene.3, ChrSy.fgenesh.gene.89, ChrUn.fgenesh.gene.37, ChrUn.fgenesh.gene.4, HIRL1, LOC_Os01g01250, LOC_Os01g01340, LOC_Os01g01510, LOC_Os01g02150, LOC_Os01g02920, LOC_Os01g03410, LOC_Os01g03940, LOC_Os01g03970, LOC_Os01g04005, LOC_Os01g04010, LOC_Os01g04380, LOC_Os01g04610, LOC_Os01g05310, LOC_Os01g05570, LOC_Os01g05960, LOC_Os01g06160, LOC_Os01g06730, LOC_Os01g07070, LOC_Os01g07260,
LOC_Os01g07400, LOC_Os01g07470, LOC_Os01g07710, LOC_Os01g07750, LOC_Os01g07860, LOC_Os01g08290, LOC_Os01g08700, LOC_Os01g09110, LOC_Os01g09730, LOC_Os01g10460, LOC_Os01g10940, LOC_Os01g10960, LOC_Os01g10980, LOC_Os01g11510, LOC_Os01g12000, LOC_Os01g12230, LOC_Os01g12310, LOC_Os01g12420, LOC_Os01g13000, LOC_Os01g13350, LOC_Os01g14590, LOC_Os01g15090, LOC_Os01g15570, LOC_Os01g15600, LOC_Os01g15770,
LOC_Os01g15890, LOC_Os01g16120, LOC_Os01g16230, LOC_Os01g16490, LOC_Os01g16610, LOC_Os01g16980, LOC_Os01g17040, LOC_Os01g17396, LOC_Os01g17470, LOC_Os01g17980, LOC_Os01g18090, LOC_Os01g18410, LOC_Os01g18660, LOC_Os01g19450, LOC_Os01g19650, LOC_Os01g19760, LOC_Os01g20970, LOC_Os01g21410, LOC_Os01g21830, LOC_Os01g22249, LOC_Os01g22480, LOC_Os01g23380, LOC_Os01g23390, LOC_Os01g23400, LOC_Os01g23800,
LOC_Os01g24410, LOC_Os01g24440, LOC_Os01g24490, LOC_Os01g27320, LOC_Os01g29610, LOC_Os01g29880, LOC_Os01g31820, LOC_Os01g32680, LOC_Os01g33204, LOC_Os01g33970, LOC_Os01g34050, LOC_Os01g34870, LOC_Os01g36640, LOC_Os01g36670, LOC_Os01g36850, LOC_Os01g37825, LOC_Os01g38530, LOC_Os01g38740, LOC_Os01g38890, LOC_Os01g39480, LOC_Os01g39650, LOC_Os01g40040, LOC_Os01g40250, LOC_Os01g40750, LOC_Os01g40810,
LOC_Os01g40840, LOC_Os01g41040, LOC_Os01g41910, LOC_Os01g42200, LOC_Os01g42310, LOC_Os01g42360, LOC_Os01g42500, LOC_Os01g42780, LOC_Os01g43020, LOC_Os01g43180, LOC_Os01g43230, LOC_Os01g43580, LOC_Os01g44020, LOC_Os01g44230, LOC_Os01g45100, LOC_Os01g45330, LOC_Os01g45460, LOC_Os01g45590, LOC_Os01g45700, LOC_Os01g46120, LOC_Os01g46650, LOC_Os01g46740, LOC_Os01g46940, LOC_Os01g47080, LOC_Os01g47170,
LOC_Os01g47280, LOC_Os01g47420, LOC_Os01g47460, LOC_Os01g47740, LOC_Os01g48020, LOC_Os01g48120, LOC_Os01g48180, LOC_Os01g48250, LOC_Os01g48400, LOC_Os01g49500, LOC_Os01g50090, LOC_Os01g50470, LOC_Os01g50610, LOC_Os01g51220, LOC_Os01g51280, LOC_Os01g51440, LOC_Os01g51650, LOC_Os01g51790, LOC_Os01g52030, LOC_Os01g52440, LOC_Os01g53220, LOC_Os01g55060, LOC_Os01g56210, LOC_Os01g56230, LOC_Os01g56520,
LOC_Os01g56800, LOC_Os01g57210, LOC_Os01g57940, LOC_Os01g58590, LOC_Os01g59130, LOC_Os01g59140, LOC_Os01g59400, LOC_Os01g60070, LOC_Os01g61020, LOC_Os01g61120, LOC_Os01g61210, LOC_Os01g61550, LOC_Os01g61890, LOC_Os01g62200, LOC_Os01g62550, LOC_Os01g62740, LOC_Os01g63820, LOC_Os01g63940, LOC_Os01g65200, LOC_Os01g65580, LOC_Os01g65640, LOC_Os01g66010, LOC_Os01g66050, LOC_Os01g66290, LOC_Os01g66470,
LOC_Os01g66680, LOC_Os01g66940, LOC_Os01g67240, LOC_Os01g67550, LOC_Os01g67710, LOC_Os01g67960, LOC_Os01g68040, LOC_Os01g68130, LOC_Os01g68420, LOC_Os01g69890, LOC_Os01g70980, LOC_Os01g71710, LOC_Os01g72520, LOC_Os01g72930, LOC_Os01g73080, LOC_Os01g73250, LOC_Os01g73644, LOC_Os01g73820, LOC_Os01g74010, LOC_Os01g74190, LOC_Os01g74470, LOC_Os01g74590, LOC_Os02g01210, LOC_Os02g01280, LOC_Os02g01355,
LOC_Os02g01365, LOC_Os02g01720, LOC_Os02g01830, LOC_Os02g01840, LOC_Os02g02480, LOC_Os02g02560, LOC_Os02g02570, LOC_Os02g02810, LOC_Os02g02920, LOC_Os02g03410, LOC_Os02g03620, LOC_Os02g03900, LOC_Os02g03920, LOC_Os02g05500, LOC_Os02g06080, LOC_Os02g06520, LOC_Os02g06820, LOC_Os02g07780, LOC_Os02g07790, LOC_Os02g08050, LOC_Os02g08440, LOC_Os02g09270, LOC_Os02g09730, LOC_Os02g09930, LOC_Os02g10390,
LOC_Os02g10650, LOC_Os02g10700, LOC_Os02g11000, LOC_Os02g11060, LOC_Os02g12740, LOC_Os02g12810, LOC_Os02g13150, LOC_Os02g13785, LOC_Os02g14130, LOC_Os02g14430, LOC_Os02g14730, LOC_Os02g14740, LOC_Os02g15090, LOC_Os02g15130, LOC_Os02g15230, LOC_Os02g15430, LOC_Os02g16320, LOC_Os02g17190, LOC_Os02g17292, LOC_Os02g17500, LOC_Os02g17960, LOC_Os02g18120, LOC_Os02g18260, LOC_Os02g18480, LOC_Os02g18840,
LOC_Os02g18980, LOC_Os02g19700, LOC_Os02g19970, LOC_Os02g20060, LOC_Os02g20130, LOC_Os02g20530, LOC_Os02g21430, LOC_Os02g22320, LOC_Os02g23823, LOC_Os02g23980, LOC_Os02g24000, LOC_Os02g24612, LOC_Os02g24634, LOC_Os02g24636, LOC_Os02g25010, LOC_Os02g25050, LOC_Os02g25070, LOC_Os02g25449, LOC_Os02g25640, LOC_Os02g25850, LOC_Os02g25860, LOC_Os02g25920, LOC_Os02g26210, LOC_Os02g27030, LOC_Os02g27490,
LOC_Os02g27592, LOC_Os02g27950, LOC_Os02g28230, LOC_Os02g28660, LOC_Os02g28670, LOC_Os02g29120, LOC_Os02g29140, LOC_Os02g30990, LOC_Os02g33100, LOC_Os02g33330, LOC_Os02g33944, LOC_Os02g34240, LOC_Os02g34380, LOC_Os02g35000, LOC_Os02g35500, LOC_Os02g36160, LOC_Os02g36170, LOC_Os02g36180, LOC_Os02g36250, LOC_Os02g36285, LOC_Os02g37130, LOC_Os02g37140, LOC_Os02g38000, LOC_Os02g38130, LOC_Os02g38250,
LOC_Os02g38310, LOC_Os02g38470, LOC_Os02g39260, LOC_Os02g40810, LOC_Os02g42110, LOC_Os02g42300, LOC_Os02g42780, LOC_Os02g42960, LOC_Os02g44410, LOC_Os02g44420, LOC_Os02g44520, LOC_Os02g44570, LOC_Os02g45230, LOC_Os02g46730, LOC_Os02g46780, LOC_Os02g47560, LOC_Os02g48480, LOC_Os02g48490, LOC_Os02g49050, LOC_Os02g49310, LOC_Os02g49720, LOC_Os02g49900, LOC_Os02g50210, LOC_Os02g50500, LOC_Os02g50740,
LOC_Os02g50770, LOC_Os02g51160, LOC_Os02g51680, LOC_Os02g52730, LOC_Os02g53310, LOC_Os02g53650, LOC_Os02g54180, LOC_Os02g54730, LOC_Os02g54740, LOC_Os02g54790, LOC_Os02g54860, LOC_Os02g55240, LOC_Os02g56180, LOC_Os02g57630, LOC_Os02g57860, LOC_Os02g58580, LOC_Os02g58600, LOC_Os02g58670, LOC_Os02g58710, LOC_Os03g01080, LOC_Os03g01570, LOC_Os03g02210, LOC_Os03g03450, LOC_Os03g03670, LOC_Os03g03820,
LOC_Os03g03830, LOC_Os03g03910, LOC_Os03g04250, LOC_Os03g04530, LOC_Os03g04780, LOC_Os03g05260, LOC_Os03g05510, LOC_Os03g05990, LOC_Os03g06830, LOC_Os03g06835, LOC_Os03g07360, LOC_Os03g07530, LOC_Os03g08020, LOC_Os03g08280, LOC_Os03g08400, LOC_Os03g08420, LOC_Os03g08720, LOC_Os03g09250, LOC_Os03g09960, LOC_Os03g10870, LOC_Os03g10910, LOC_Os03g11360, LOC_Os03g11540, LOC_Os03g12238, LOC_Os03g12550,
LOC_Os03g12640, LOC_Os03g13020, LOC_Os03g13240, LOC_Os03g13350, LOC_Os03g14250, LOC_Os03g14380, LOC_Os03g14470, LOC_Os03g14510, LOC_Os03g14720, LOC_Os03g14850, LOC_Os03g14860, LOC_Os03g15700, LOC_Os03g15980, LOC_Os03g16180, LOC_Os03g16220, LOC_Os03g16530, LOC_Os03g16970, LOC_Os03g18180, LOC_Os03g19190, LOC_Os03g19350, LOC_Os03g19500, LOC_Os03g19680, LOC_Os03g21790, LOC_Os03g21870, LOC_Os03g21914,
LOC_Os03g22130, LOC_Os03g22490, LOC_Os03g24339, LOC_Os03g24380, LOC_Os03g24400, LOC_Os03g24970, LOC_Os03g24980, LOC_Os03g25900, LOC_Os03g26530, LOC_Os03g26990, LOC_Os03g27110, LOC_Os03g27290, LOC_Os03g28350, LOC_Os03g28950, LOC_Os03g29440, LOC_Os03g29950, LOC_Os03g30010, LOC_Os03g31000, LOC_Os03g31290, LOC_Os03g31390, LOC_Os03g32100, LOC_Os03g32302, LOC_Os03g32650, LOC_Os03g33060, LOC_Os03g33384,
LOC_Os03g33390, LOC_Os03g33650, LOC_Os03g33940, LOC_Os03g33990, LOC_Os03g34096, LOC_Os03g34310, LOC_Os03g36380, LOC_Os03g37080, LOC_Os03g37170, LOC_Os03g38100, LOC_Os03g38450, LOC_Os03g39520, LOC_Os03g40270, LOC_Os03g40390, LOC_Os03g42020, LOC_Os03g42590, LOC_Os03g42790, LOC_Os03g43374, LOC_Os03g44140, LOC_Os03g45870, LOC_Os03g46140, LOC_Os03g46240, LOC_Os03g46310, LOC_Os03g47070, LOC_Os03g47470,
LOC_Os03g47860, LOC_Os03g48020, LOC_Os03g48235, LOC_Os03g48710, LOC_Os03g49720, LOC_Os03g49750, LOC_Os03g50270, LOC_Os03g50610, LOC_Os03g50900, LOC_Os03g50940, LOC_Os03g51210, LOC_Os03g51360, LOC_Os03g51520, LOC_Os03g51640, LOC_Os03g52530, LOC_Os03g52560, LOC_Os03g52594, LOC_Os03g52640, LOC_Os03g52950, LOC_Os03g53750, LOC_Os03g54970, LOC_Os03g55164, LOC_Os03g55180, LOC_Os03g55370, LOC_Os03g55389,
LOC_Os03g56380, LOC_Os03g56781, LOC_Os03g57070, LOC_Os03g57240, LOC_Os03g57360, LOC_Os03g57370, LOC_Os03g57720, LOC_Os03g57808, LOC_Os03g57900, LOC_Os03g57920, LOC_Os03g58372, LOC_Os03g58980, LOC_Os03g58990, LOC_Os03g59090, LOC_Os03g59340, LOC_Os03g59580, LOC_Os03g59640, LOC_Os03g59740, LOC_Os03g59870, LOC_Os03g60500, LOC_Os03g60910, LOC_Os03g61060, LOC_Os03g61120, LOC_Os03g61240, LOC_Os03g61390,
LOC_Os03g62030, LOC_Os03g62040, LOC_Os03g62100, LOC_Os03g62110, LOC_Os03g62130, LOC_Os03g62379, LOC_Os03g62410, LOC_Os03g63290, LOC_Os03g63360, LOC_Os03g63400, LOC_Os03g63450, LOC_Os03g63580, LOC_Os03g64190, LOC_Os04g01070, LOC_Os04g01110, LOC_Os04g01160, LOC_Os04g01230, LOC_Os04g01260, LOC_Os04g01650, LOC_Os04g01940, LOC_Os04g02040, LOC_Os04g02490, LOC_Os04g02570, LOC_Os04g04030, LOC_Os04g04690,
LOC_Os04g05330, LOC_Os04g05340, LOC_Os04g05670, LOC_Os04g06000, LOC_Os04g06290, LOC_Os04g06620, LOC_Os04g07440, LOC_Os04g07460, LOC_Os04g08450, LOC_Os04g09430, LOC_Os04g10110, LOC_Os04g10480, LOC_Os04g10790, LOC_Os04g10850, LOC_Os04g10880, LOC_Os04g11450, LOC_Os04g12890, LOC_Os04g12920, LOC_Os04g12980, LOC_Os04g13080, LOC_Os04g13140, LOC_Os04g13300, LOC_Os04g13840, LOC_Os04g14380, LOC_Os04g14780,
LOC_Os04g15650, LOC_Os04g16140, LOC_Os04g16734, LOC_Os04g16742, LOC_Os04g16748, LOC_Os04g16848, LOC_Os04g16854, LOC_Os04g16872, LOC_Os04g16940, LOC_Os04g17650, LOC_Os04g17830, LOC_Os04g18060, LOC_Os04g18410, LOC_Os04g18710, LOC_Os04g19580, LOC_Os04g19800, LOC_Os04g19810, LOC_Os04g19900, LOC_Os04g19920, LOC_Os04g20360, LOC_Os04g20590, LOC_Os04g20730, LOC_Os04g21170, LOC_Os04g21310, LOC_Os04g21640,
LOC_Os04g21705, LOC_Os04g22290, LOC_Os04g22860, LOC_Os04g22930, LOC_Os04g23360, LOC_Os04g23970, LOC_Os04g24160, LOC_Os04g24165, LOC_Os04g24430, LOC_Os04g24560, LOC_Os04g25680, LOC_Os04g26520, LOC_Os04g27400, LOC_Os04g27470, LOC_Os04g27760, LOC_Os04g27790, LOC_Os04g27840, LOC_Os04g28420, LOC_Os04g28740, LOC_Os04g28790, LOC_Os04g28870, LOC_Os04g29270, LOC_Os04g30070, LOC_Os04g30130, LOC_Os04g30210,
LOC_Os04g30680, LOC_Os04g31140, LOC_Os04g31170, LOC_Os04g31290, LOC_Os04g31804, LOC_Os04g32190, LOC_Os04g32830, LOC_Os04g34470, LOC_Os04g34976, LOC_Os04g35420, LOC_Os04g35430, LOC_Os04g35550, LOC_Os04g36630, LOC_Os04g36760, LOC_Os04g36780, LOC_Os04g37590, LOC_Os04g37690, LOC_Os04g38690, LOC_Os04g38950, LOC_Os04g39610, LOC_Os04g39970, LOC_Os04g40300, LOC_Os04g40830, LOC_Os04g40860, LOC_Os04g40980,
LOC_Os04g41450, LOC_Os04g41830, LOC_Os04g42090, LOC_Os04g42095, LOC_Os04g42160, LOC_Os04g42200, LOC_Os04g42210, LOC_Os04g42420, LOC_Os04g43560, LOC_Os04g44160, LOC_Os04g44960, LOC_Os04g45790, LOC_Os04g46290, LOC_Os04g47610, LOC_Os04g47630, LOC_Os04g47970, LOC_Os04g48440, LOC_Os04g48540, LOC_Os04g48670, LOC_Os04g48900, LOC_Os04g49490, LOC_Os04g50760, LOC_Os04g50920, LOC_Os04g51490, LOC_Os04g51794,
LOC_Os04g51940, LOC_Os04g52030, LOC_Os04g52164, LOC_Os04g52450, LOC_Os04g52730, LOC_Os04g53280, LOC_Os04g53510, LOC_Os04g53700, LOC_Os04g53960, LOC_Os04g54180, LOC_Os04g54360, LOC_Os04g54474, LOC_Os04g54800, LOC_Os04g54850, LOC_Os04g55030, LOC_Os04g55510, LOC_Os04g55530, LOC_Os04g56260, LOC_Os04g57260, LOC_Os04g57280, LOC_Os04g57310, LOC_Os04g57770, LOC_Os04g57870, LOC_Os04g58000, LOC_Os04g58480,
LOC_Os04g58600, LOC_Os04g59290, LOC_Os05g01002, LOC_Os05g01230, LOC_Os05g01550, LOC_Os05g01590, LOC_Os05g01710, LOC_Os05g01900, LOC_Os05g02440, LOC_Os05g02780, LOC_Os05g02860, LOC_Os05g03140, LOC_Os05g03790, LOC_Os05g04330, LOC_Os05g04710, LOC_Os05g05160, LOC_Os05g05530, LOC_Os05g05820, LOC_Os05g06490, LOC_Os05g07050, LOC_Os05g08000, LOC_Os05g08050, LOC_Os05g08470, LOC_Os05g08694, LOC_Os05g08720,
LOC_Os05g09430, LOC_Os05g09530, LOC_Os05g09600, LOC_Os05g10340, LOC_Os05g10460, LOC_Os05g11200, LOC_Os05g11980, LOC_Os05g14720, LOC_Os05g15970, LOC_Os05g16000, LOC_Os05g16410, LOC_Os05g16470, LOC_Os05g16690, LOC_Os05g16750, LOC_Os05g17280, LOC_Os05g17960, LOC_Os05g18446, LOC_Os05g18870, LOC_Os05g18930, LOC_Os05g19110, LOC_Os05g19230, LOC_Os05g19350, LOC_Os05g19740, LOC_Os05g19954, LOC_Os05g22350,
LOC_Os05g22770, LOC_Os05g23290, LOC_Os05g24070, LOC_Os05g24210, LOC_Os05g24440, LOC_Os05g24450, LOC_Os05g24660, LOC_Os05g24960, LOC_Os05g24970, LOC_Os05g25370, LOC_Os05g25490, LOC_Os05g26220, LOC_Os05g26280, LOC_Os05g26720, LOC_Os05g26970, LOC_Os05g27470, LOC_Os05g27500, LOC_Os05g27920, LOC_Os05g28250, LOC_Os05g28340, LOC_Os05g28580, LOC_Os05g29040, LOC_Os05g29140, LOC_Os05g29710, LOC_Os05g29730,
LOC_Os05g29900, LOC_Os05g29974, LOC_Os05g30250, LOC_Os05g30270, LOC_Os05g30300, LOC_Os05g30540, LOC_Os05g30560, LOC_Os05g30740, LOC_Os05g31080, LOC_Os05g31610, LOC_Os05g31744, LOC_Os05g32300, LOC_Os05g32480, LOC_Os05g33100, LOC_Os05g33400, LOC_Os05g33860, LOC_Os05g33970, LOC_Os05g35780, LOC_Os05g35800, LOC_Os05g37100, LOC_Os05g37730, LOC_Os05g38380, LOC_Os05g38560, LOC_Os05g38580, LOC_Os05g38630,
LOC_Os05g38640, LOC_Os05g39160, LOC_Os05g39720, LOC_Os05g39760, LOC_Os05g39830, LOC_Os05g40330, LOC_Os05g40384, LOC_Os05g40410, LOC_Os05g40970, LOC_Os05g41250, LOC_Os05g41720, LOC_Os05g41810, LOC_Os05g41850, LOC_Os05g41970, LOC_Os05g43860, LOC_Os05g44160, LOC_Os05g44390, LOC_Os05g44430, LOC_Os05g44660, LOC_Os05g45100, LOC_Os05g45140, LOC_Os05g45340, LOC_Os05g45810, LOC_Os05g45920, LOC_Os05g46350,
LOC_Os05g47560, LOC_Os05g48310, LOC_Os05g48390, LOC_Os05g48610, LOC_Os05g48830, LOC_Os05g48900, LOC_Os05g49290, LOC_Os05g49760, LOC_Os05g50610, LOC_Os05g50870, LOC_Os05g51020, LOC_Os05g51160, LOC_Os05g51610, LOC_Os05g51730, LOC_Os06g01090, LOC_Os06g01230, LOC_Os06g01250, LOC_Os06g01450, LOC_Os06g01820, LOC_Os06g02080, LOC_Os06g02350, LOC_Os06g02620, LOC_Os06g03000, LOC_Os06g03230, LOC_Os06g04110,
LOC_Os06g04190, LOC_Os06g04195, LOC_Os06g04920, LOC_Os06g04950, LOC_Os06g05150, LOC_Os06g05200, LOC_Os06g06050, LOC_Os06g06380, LOC_Os06g06430, LOC_Os06g06870, LOC_Os06g07490, LOC_Os06g07510, LOC_Os06g07790, LOC_Os06g08610, LOC_Os06g08800, LOC_Os06g08860, LOC_Os06g09320, LOC_Os06g09520, LOC_Os06g09600, LOC_Os06g09790, LOC_Os06g09920, LOC_Os06g10910, LOC_Os06g10930, LOC_Os06g11135, LOC_Os06g11490,
LOC_Os06g11740, LOC_Os06g12400, LOC_Os06g12580, LOC_Os06g12710, LOC_Os06g13070, LOC_Os06g13570, LOC_Os06g13760, LOC_Os06g14710, LOC_Os06g16080, LOC_Os06g17820, LOC_Os06g19840, LOC_Os06g20090, LOC_Os06g20320, LOC_Os06g21130, LOC_Os06g22650, LOC_Os06g22880, LOC_Os06g23320, LOC_Os06g23590, LOC_Os06g24460, LOC_Os06g25410, LOC_Os06g25880, LOC_Os06g26020, LOC_Os06g26040, LOC_Os06g26160, LOC_Os06g26270,
LOC_Os06g27930, LOC_Os06g27960, LOC_Os06g29450, LOC_Os06g30140, LOC_Os06g30610, LOC_Os06g30830, LOC_Os06g30940, LOC_Os06g31090, LOC_Os06g31170, LOC_Os06g31544, LOC_Os06g31556, LOC_Os06g31690, LOC_Os06g33230, LOC_Os06g33320, LOC_Os06g33530, LOC_Os06g33640, LOC_Os06g33810, LOC_Os06g34200, LOC_Os06g34850, LOC_Os06g34970, LOC_Os06g36330, LOC_Os06g36480, LOC_Os06g37310, LOC_Os06g38070, LOC_Os06g38420,
LOC_Os06g39704, LOC_Os06g40210, LOC_Os06g40450, LOC_Os06g40660, LOC_Os06g40710, LOC_Os06g40780, LOC_Os06g41200, LOC_Os06g41540, LOC_Os06g41560, LOC_Os06g41640, LOC_Os06g42190, LOC_Os06g42470, LOC_Os06g42560, LOC_Os06g42880, LOC_Os06g44340, LOC_Os06g44810, LOC_Os06g44870, LOC_Os06g44970, LOC_Os06g45480, LOC_Os06g46400, LOC_Os06g46434, LOC_Os06g46960, LOC_Os06g47620, LOC_Os06g47720, LOC_Os06g47730,
LOC_Os06g48010, LOC_Os06g48750, LOC_Os06g49030, LOC_Os06g49180, LOC_Os06g49490, LOC_Os06g51290, LOC_Os06g51380, LOC_Os06g51490, LOC_Os06g51530, LOC_Os07g01040, LOC_Os07g01090, LOC_Os07g01810, LOC_Os07g01870, LOC_Os07g02290, LOC_Os07g02340, LOC_Os07g02950, LOC_Os07g03120, LOC_Os07g03190, LOC_Os07g03260, LOC_Os07g03820, LOC_Os07g04200, LOC_Os07g04790, LOC_Os07g04800, LOC_Os07g05250, LOC_Os07g05370,
LOC_Os07g05460, LOC_Os07g05470, LOC_Os07g06490, LOC_Os07g06610, LOC_Os07g07080, LOC_Os07g08120, LOC_Os07g08410, LOC_Os07g08729, LOC_Os07g08880, LOC_Os07g08930, LOC_Os07g08960, LOC_Os07g09000, LOC_Os07g09830, LOC_Os07g10535, LOC_Os07g10600, LOC_Os07g10710, LOC_Os07g10970, LOC_Os07g11310, LOC_Os07g12630, LOC_Os07g13680, LOC_Os07g14310, LOC_Os07g14490, LOC_Os07g14590, LOC_Os07g14740, LOC_Os07g14770,
LOC_Os07g15410, LOC_Os07g15870, LOC_Os07g16720, LOC_Os07g16770, LOC_Os07g16870, LOC_Os07g16990, LOC_Os07g17210, LOC_Os07g17680, LOC_Os07g18030, LOC_Os07g18070, LOC_Os07g18230, LOC_Os07g18600, LOC_Os07g18630, LOC_Os07g19460, LOC_Os07g20270, LOC_Os07g21970, LOC_Os07g23230, LOC_Os07g23590, LOC_Os07g25004, LOC_Os07g25130, LOC_Os07g25140, LOC_Os07g25370, LOC_Os07g25490, LOC_Os07g25910, LOC_Os07g26690,
LOC_Os07g27140, LOC_Os07g27400, LOC_Os07g27834, LOC_Os07g28000, LOC_Os07g28430, LOC_Os07g28810, LOC_Os07g28820, LOC_Os07g29100, LOC_Os07g29350, LOC_Os07g29390, LOC_Os07g29400, LOC_Os07g29440, LOC_Os07g31150, LOC_Os07g31400, LOC_Os07g31620, LOC_Os07g31850, LOC_Os07g32280, LOC_Os07g32850, LOC_Os07g33330, LOC_Os07g33670, LOC_Os07g35060, LOC_Os07g35480, LOC_Os07g35560, LOC_Os07g36390, LOC_Os07g36610,
LOC_Os07g37070, LOC_Os07g37156, LOC_Os07g37240, LOC_Os07g37560, LOC_Os07g38040, LOC_Os07g38420, LOC_Os07g40780, LOC_Os07g41290, LOC_Os07g41694, LOC_Os07g41740, LOC_Os07g41780, LOC_Os07g41840, LOC_Os07g43610, LOC_Os07g44200, LOC_Os07g44540, LOC_Os07g45420, LOC_Os07g46030, LOC_Os07g46555, LOC_Os07g46610, LOC_Os07g47300, LOC_Os07g49200, LOC_Os08g01250, LOC_Os08g02020, LOC_Os08g02040, LOC_Os08g02080,
LOC_Os08g02330, LOC_Os08g02820, LOC_Os08g02880, LOC_Os08g02950, LOC_Os08g03170, LOC_Os08g03180, LOC_Os08g03290, LOC_Os08g03990, LOC_Os08g04150, LOC_Os08g04570, LOC_Os08g04750, LOC_Os08g05120, LOC_Os08g05680, LOC_Os08g05720, LOC_Os08g05920, LOC_Os08g06450, LOC_Os08g06470, LOC_Os08g06478, LOC_Os08g06760, LOC_Os08g07160, LOC_Os08g07300, LOC_Os08g07440, LOC_Os08g07450, LOC_Os08g07570, LOC_Os08g07850,
LOC_Os08g08205, LOC_Os08g08230, LOC_Os08g08790, LOC_Os08g09120, LOC_Os08g09280, LOC_Os08g10210, LOC_Os08g10480, LOC_Os08g10630, LOC_Os08g11490, LOC_Os08g12390, LOC_Os08g12590, LOC_Os08g12960, LOC_Os08g13070, LOC_Os08g13620, LOC_Os08g14300, LOC_Os08g14410, LOC_Os08g14430, LOC_Os08g14490, LOC_Os08g15248, LOC_Os08g15296, LOC_Os08g15440, LOC_Os08g15900, LOC_Os08g16490, LOC_Os08g16500, LOC_Os08g16750,
LOC_Os08g16840, LOC_Os08g16940, LOC_Os08g17520, LOC_Os08g17900, LOC_Os08g19510, LOC_Os08g21170, LOC_Os08g21474, LOC_Os08g21849, LOC_Os08g21950, LOC_Os08g22149, LOC_Os08g22610, LOC_Os08g22920, LOC_Os08g22980, LOC_Os08g23210, LOC_Os08g25070, LOC_Os08g25570, LOC_Os08g26150, LOC_Os08g26240, LOC_Os08g26544, LOC_Os08g26690, LOC_Os08g26930, LOC_Os08g28030, LOC_Os08g28110, LOC_Os08g28214, LOC_Os08g28830,
LOC_Os08g29140, LOC_Os08g29230, LOC_Os08g29270, LOC_Os08g29560, LOC_Os08g29690, LOC_Os08g30690, LOC_Os08g31360, LOC_Os08g32150, LOC_Os08g33070, LOC_Os08g33090, LOC_Os08g33170, LOC_Os08g33570, LOC_Os08g33640, LOC_Os08g33720, LOC_Os08g33790, LOC_Os08g34960, LOC_Os08g35280, LOC_Os08g35420, LOC_Os08g35770, LOC_Os08g36010, LOC_Os08g36100, LOC_Os08g36188, LOC_Os08g37104, LOC_Os08g37600, LOC_Os08g37630,
LOC_Os08g37780, LOC_Os08g38140, LOC_Os08g39100, LOC_Os08g39270, LOC_Os08g39810, LOC_Os08g39980, LOC_Os08g40290, LOC_Os08g40790, LOC_Os08g41010, LOC_Os08g41190, LOC_Os08g41620, LOC_Os08g41790, LOC_Os08g42030, LOC_Os08g42950, LOC_Os08g43070, LOC_Os08g43170, LOC_Os08g43400, LOC_Os08g43560, LOC_Os08g44015, LOC_Os08g44930, LOC_Os08g45060, LOC_Os08g45100, LOC_Os09g01120, LOC_Os09g01134, LOC_Os09g01300,
LOC_Os09g01320, LOC_Os09g02750, LOC_Os09g02820, LOC_Os09g03150, LOC_Os09g03560, LOC_Os09g03810, LOC_Os09g03890, LOC_Os09g03900, LOC_Os09g03910, LOC_Os09g04210, LOC_Os09g04520, LOC_Os09g06360, LOC_Os09g06400, LOC_Os09g06420, LOC_Os09g06660, LOC_Os09g06730, LOC_Os09g07070, LOC_Os09g07420, LOC_Os09g07500, LOC_Os09g08640, LOC_Os09g09480, LOC_Os09g09590, LOC_Os09g09830, LOC_Os09g10370, LOC_Os09g10865,
LOC_Os09g11040, LOC_Os09g11100, LOC_Os09g11230, LOC_Os09g11310, LOC_Os09g11650, LOC_Os09g12380, LOC_Os09g12700, LOC_Os09g12720, LOC_Os09g13010, LOC_Os09g13430, LOC_Os09g14450, LOC_Os09g14980, LOC_Os09g15050, LOC_Os09g15940, LOC_Os09g16110, LOC_Os09g16270, LOC_Os09g16410, LOC_Os09g16620, LOC_Os09g16790, LOC_Os09g17520, LOC_Os09g17690, LOC_Os09g18060, LOC_Os09g18340, LOC_Os09g19280, LOC_Os09g19290,
LOC_Os09g19570, LOC_Os09g19840, LOC_Os09g20520, LOC_Os09g21490, LOC_Os09g21740, LOC_Os09g21780, LOC_Os09g23334, LOC_Os09g24210, LOC_Os09g24220, LOC_Os09g24910, LOC_Os09g24980, LOC_Os09g25120, LOC_Os09g26030, LOC_Os09g27010, LOC_Os09g27760, LOC_Os09g28489, LOC_Os09g28770, LOC_Os09g29270, LOC_Os09g29360, LOC_Os09g29640, LOC_Os09g30150, LOC_Os09g31160, LOC_Os09g31270, LOC_Os09g31280, LOC_Os09g32030,
LOC_Os09g32450, LOC_Os09g32610, LOC_Os09g32890, LOC_Os09g34030, LOC_Os09g34075, LOC_Os09g34230, LOC_Os09g34880, LOC_Os09g35000, LOC_Os09g35700, LOC_Os09g36230, LOC_Os09g36260, LOC_Os09g36520, LOC_Os09g36560, LOC_Os09g36850, LOC_Os09g37170, LOC_Os09g37180, LOC_Os09g37240, LOC_Os09g37560, LOC_Os09g37670, LOC_Os09g37710, LOC_Os09g38690, LOC_Os09g38777, LOC_Os09g39670, LOC_Os09g39800, LOC_Os10g01240,
LOC_Os10g01390, LOC_Os10g01440, LOC_Os10g01600, LOC_Os10g01760, LOC_Os10g01830, LOC_Os10g02200, LOC_Os10g02240, LOC_Os10g03040, LOC_Os10g03770, LOC_Os10g04240, LOC_Os10g04700, LOC_Os10g06130, LOC_Os10g06990, LOC_Os10g07578, LOC_Os10g08006, LOC_Os10g08110, LOC_Os10g09090, LOC_Os10g09529, LOC_Os10g09820, LOC_Os10g10530, LOC_Os10g10560, LOC_Os10g11590, LOC_Os10g14130, LOC_Os10g14940, LOC_Os10g16650,
LOC_Os10g16880, LOC_Os10g16960, LOC_Os10g17740, LOC_Os10g18364, LOC_Os10g18500, LOC_Os10g19130, LOC_Os10g19334, LOC_Os10g19914, LOC_Os10g20210, LOC_Os10g20630, LOC_Os10g20700, LOC_Os10g21192, LOC_Os10g21194, LOC_Os10g21230, LOC_Os10g21234, LOC_Os10g21238, LOC_Os10g21322, LOC_Os10g21350, LOC_Os10g21388, LOC_Os10g21398, LOC_Os10g21400, LOC_Os10g21490, LOC_Os10g21850, LOC_Os10g22050, LOC_Os10g22230,
LOC_Os10g22410, LOC_Os10g22630, LOC_Os10g22790, LOC_Os10g22830, LOC_Os10g23860, LOC_Os10g24340, LOC_Os10g25620, LOC_Os10g26164, LOC_Os10g26240, LOC_Os10g26380, LOC_Os10g26390, LOC_Os10g26610, LOC_Os10g26920, LOC_Os10g28450, LOC_Os10g29450, LOC_Os10g29470, LOC_Os10g30140, LOC_Os10g30210, LOC_Os10g30520, LOC_Os10g30640, LOC_Os10g31290, LOC_Os10g31840, LOC_Os10g31970, LOC_Os10g31990, LOC_Os10g32080,
LOC_Os10g32090, LOC_Os10g32372, LOC_Os10g32470, LOC_Os10g33010, LOC_Os10g33380, LOC_Os10g35020, LOC_Os10g35340, LOC_Os10g35640, LOC_Os10g35720, LOC_Os10g35950, LOC_Os10g36450, LOC_Os10g37330, LOC_Os10g37500, LOC_Os10g38090, LOC_Os10g38272, LOC_Os10g38278, LOC_Os10g38370, LOC_Os10g38386, LOC_Os10g38560, LOC_Os10g38710, LOC_Os10g39150, LOC_Os10g39390, LOC_Os10g39450, LOC_Os10g39540, LOC_Os10g39600,
LOC_Os10g39620, LOC_Os10g39700, LOC_Os10g40140, LOC_Os10g40150, LOC_Os10g40170, LOC_Os10g40300, LOC_Os10g40360, LOC_Os10g40370, LOC_Os10g41050, LOC_Os10g41420, LOC_Os10g41534, LOC_Os10g41689, LOC_Os10g41692, LOC_Os10g41980, LOC_Os10g42160, LOC_Os10g42196, LOC_Os10g42260, LOC_Os10g42999, LOC_Os11g01240, LOC_Os11g01250, LOC_Os11g01439, LOC_Os11g02080, LOC_Os11g02250, LOC_Os11g02260, LOC_Os11g02840,
LOC_Os11g02850, LOC_Os11g02950, LOC_Os11g03060, LOC_Os11g03070, LOC_Os11g03420, LOC_Os11g03740, LOC_Os11g03850, LOC_Os11g04470, LOC_Os11g04780, LOC_Os11g04935, LOC_Os11g05100, LOC_Os11g05370, LOC_Os11g05390, LOC_Os11g05660, LOC_Os11g05940, LOC_Os11g06770, LOC_Os11g07380, LOC_Os11g07550, LOC_Os11g07710, LOC_Os11g07730, LOC_Os11g07840, LOC_Os11g07860, LOC_Os11g08390, LOC_Os11g09020, LOC_Os11g09418,
LOC_Os11g09670, LOC_Os11g10434, LOC_Os11g10540, LOC_Os11g10600, LOC_Os11g11000, LOC_Os11g11040, LOC_Os11g11850, LOC_Os11g12490, LOC_Os11g13650, LOC_Os11g13760, LOC_Os11g13780, LOC_Os11g13790, LOC_Os11g14140, LOC_Os11g14460, LOC_Os11g14610, LOC_Os11g15370, LOC_Os11g15755, LOC_Os11g16750, LOC_Os11g18110, LOC_Os11g19340, LOC_Os11g19764, LOC_Os11g19770, LOC_Os11g19830, LOC_Os11g20080, LOC_Os11g20100,
LOC_Os11g20384, LOC_Os11g20660, LOC_Os11g21870, LOC_Os11g21920, LOC_Os11g22050, LOC_Os11g22260, LOC_Os11g22270, LOC_Os11g22300, LOC_Os11g22396, LOC_Os11g22500, LOC_Os11g23990, LOC_Os11g24210, LOC_Os11g24450, LOC_Os11g24780, LOC_Os11g24910, LOC_Os11g25030, LOC_Os11g25080, LOC_Os11g25240, LOC_Os11g25560, LOC_Os11g26130, LOC_Os11g26450, LOC_Os11g27360, LOC_Os11g27470, LOC_Os11g27480, LOC_Os11g27670,
LOC_Os11g27690, LOC_Os11g27720, LOC_Os11g27830, LOC_Os11g28365, LOC_Os11g29000, LOC_Os11g29500, LOC_Os11g29690, LOC_Os11g29940, LOC_Os11g31020, LOC_Os11g31320, LOC_Os11g31330, LOC_Os11g31370, LOC_Os11g31400, LOC_Os11g31770, LOC_Os11g32490, LOC_Os11g32880, LOC_Os11g33454, LOC_Os11g34040, LOC_Os11g34140, LOC_Os11g34200, LOC_Os11g34340, LOC_Os11g34350, LOC_Os11g34690, LOC_Os11g34830, LOC_Os11g35090,
LOC_Os11g35220, LOC_Os11g35340, LOC_Os11g35720, LOC_Os11g36660, LOC_Os11g37210, LOC_Os11g37330, LOC_Os11g38930, LOC_Os11g39540, LOC_Os11g39750, LOC_Os11g40940, LOC_Os11g41020, LOC_Os11g41380, LOC_Os11g41860, LOC_Os11g41990, LOC_Os11g42440, LOC_Os11g42690, LOC_Os11g42920, LOC_Os11g43210, LOC_Os11g44330, LOC_Os11g44480, LOC_Os11g45800, LOC_Os11g47650, LOC_Os11g47840, LOC_Os12g01060, LOC_Os12g01220,
LOC_Os12g01230, LOC_Os12g01780, LOC_Os12g02070, LOC_Os12g02105, LOC_Os12g02120, LOC_Os12g02230, LOC_Os12g02690, LOC_Os12g02780, LOC_Os12g02840, LOC_Os12g03110, LOC_Os12g03190, LOC_Os12g03430, LOC_Os12g03822, LOC_Os12g04450, LOC_Os12g05470, LOC_Os12g05780, LOC_Os12g06200, LOC_Os12g06380, LOC_Os12g06440, LOC_Os12g06700, LOC_Os12g06830, LOC_Os12g07380, LOC_Os12g07770, LOC_Os12g08000, LOC_Os12g08070,
LOC_Os12g08230, LOC_Os12g08250, LOC_Os12g08400, LOC_Os12g09050, LOC_Os12g09420, LOC_Os12g09450, LOC_Os12g09600, LOC_Os12g09610, LOC_Os12g09680, LOC_Os12g09810, LOC_Os12g10020, LOC_Os12g10350, LOC_Os12g10720, LOC_Os12g10850, LOC_Os12g11530, LOC_Os12g11730, LOC_Os12g12350, LOC_Os12g12860, LOC_Os12g12990, LOC_Os12g13230, LOC_Os12g13370, LOC_Os12g13380, LOC_Os12g13490, LOC_Os12g14930, LOC_Os12g15030,
LOC_Os12g16010, LOC_Os12g17200, LOC_Os12g17250, LOC_Os12g17350, LOC_Os12g17730, LOC_Os12g18060, LOC_Os12g19580, LOC_Os12g19790, LOC_Os12g20080, LOC_Os12g20140, LOC_Os12g20210, LOC_Os12g21510, LOC_Os12g22070, LOC_Os12g22145, LOC_Os12g22284, LOC_Os12g22630, LOC_Os12g23100, LOC_Os12g23660, LOC_Os12g24330, LOC_Os12g24420, LOC_Os12g24430, LOC_Os12g24790, LOC_Os12g25880, LOC_Os12g26080, LOC_Os12g27910,
LOC_Os12g27920, LOC_Os12g28340, LOC_Os12g28750, LOC_Os12g28790, LOC_Os12g28810, LOC_Os12g29650, LOC_Os12g29740, LOC_Os12g29750, LOC_Os12g29980, LOC_Os12g30190, LOC_Os12g30660, LOC_Os12g31380, LOC_Os12g32600, LOC_Os12g32814, LOC_Os12g33194, LOC_Os12g33260, LOC_Os12g33570, LOC_Os12g33620, LOC_Os12g33920, LOC_Os12g33928, LOC_Os12g34014, LOC_Os12g34054, LOC_Os12g34124, LOC_Os12g34450, LOC_Os12g35000,
LOC_Os12g35220, LOC_Os12g35250, LOC_Os12g35360, LOC_Os12g35470, LOC_Os12g35530, LOC_Os12g35820, LOC_Os12g36040, LOC_Os12g37480, LOC_Os12g38580, LOC_Os12g38640, LOC_Os12g38650, LOC_Os12g39440, LOC_Os12g39600, LOC_Os12g39610, LOC_Os12g39970, LOC_Os12g40370, LOC_Os12g40470, LOC_Os12g40860, LOC_Os12g41030, LOC_Os12g41120, LOC_Os12g41200, LOC_Os12g41890, LOC_Os12g42044, LOC_Os12g42140, LOC_Os12g42440,
LOC_Os12g42570, LOC_Os12g43100, LOC_Os12g43820, LOC_Os12g43910
